Organism: Citrobacter rodentium ICC168. Proteins placed by automatic annotation (unreviewed entries).

Sub-pathway: ADP-L-glycero-beta-D-manno-heptose from D-glycero-beta-D-manno-heptose 7-phosphate
Step 1 of 4: D-glycero-beta-D-manno-heptose-7-phosphate kinase (EC 2.7.1.167); D-glycero-beta-D-manno-heptose 1-phosphate adenylyltransferase (EC 2.7.7.70). Genes: hldE (ROD_35951, D2TRP5)
  D-glycero-beta-D-manno-heptose 7-phosphate + ATP = D-glycero-beta-D-manno-heptose 1,7-bisphosphate + ADP + H(+) [RHEA:27473]
  D-glycero-beta-D-manno-heptose 1-phosphate + ATP + H(+) = ADP-D-glycero-beta-D-manno-heptose + diphosphate [RHEA:27465]
Step 2 of 4: D-glycero-beta-D-manno-heptose 1,7-bisphosphate 7-phosphatase (EC 3.1.3.82). Genes: gmhB (ROD_02101, D2TI92)
  D-glycero-beta-D-manno-heptose 1,7-bisphosphate + H2O = D-glycero-beta-D-manno-heptose 1-phosphate + phosphate [RHEA:28518]
Step 4 of 4: ADP-glyceromanno-heptose 6-epimerase (EC 5.1.3.20). Genes: rfaD (ROD_41981, D2TIY4)
  ADP-D-glycero-beta-D-manno-heptose = ADP-L-glycero-beta-D-manno-heptose [RHEA:17577]

Pathway: ADP-L-glycero-beta-D-manno-heptose biosynthesis (nucleotide-sugar biosynthesis) in Citrobacter rodentium ICC168.
